Pyridoxal 5'-phosphate biosynthesis in Brevibacillus fluminis

Class: Cofactor biosynthesis. Proteins placed by automatic annotation (unreviewed entries).

Member: pyridoxal 5'-phosphate synthase (glutamine hydrolyzing) (EC 4.3.3.6). Genes: pdxS (EDM56_22590, A0A3M8D4Q9)
  aldehydo-D-ribose 5-phosphate + D-glyceraldehyde 3-phosphate + L-glutamine = pyridoxal 5'-phosphate + L-glutamate + phosphate + 3 H2O + H(+) [RHEA:31507]
Member: pyridoxal 5'-phosphate synthase (glutamine hydrolyzing) (EC 4.3.3.6); glutaminase (EC 3.5.1.2). Genes: pdxT (EDM56_22595, A0A3M8D3P1)
  aldehydo-D-ribose 5-phosphate + D-glyceraldehyde 3-phosphate + L-glutamine = pyridoxal 5'-phosphate + L-glutamate + phosphate + 3 H2O + H(+) [RHEA:31507]
  L-glutamine + H2O = L-glutamate + NH4(+) [RHEA:15889]
